One subsystem of 10093 (GEMsforTrophicLevels), a genome-scale metabolic model of Mus pahari: 524 reactions and 75 genes (part 3 of 4).

270. Beta Oxidation of Long Chain Fatty Acid, EC 4.2.1.74
   CoA + H2O + hexacosanoyl-CoA + NAD+ + O2 => acetyl-CoA + H+ + H2O2 + NADH + tetracosanoyl-CoA  (peroxisome)
   Genes: ((MGP_PahariEiJ_G0015660 or MGP_PahariEiJ_G0015666) and Acox1 [MGP_PahariEiJ_G0018563] and Hsd17b4 [MGP_PahariEiJ_G0018999]) or ((MGP_PahariEiJ_G0015660 or MGP_PahariEiJ_G0015666) and Ehhadh [MGP_PahariEiJ_G0016300] and Acox1 [MGP_PahariEiJ_G0018563])

271. Beta Oxidation of Long Chain Fatty Acid, EC 4.2.1.74
   2 CoA + 2 H2O + 2 NAD+ + 2 O2 + tetracosanoyl-CoA => 2 acetyl-CoA + eicosanoyl-CoA + 2 H+ + 2 H2O2 + 2 NADH  (peroxisome)
   Genes: ((MGP_PahariEiJ_G0015660 or MGP_PahariEiJ_G0015666) and Acox1 [MGP_PahariEiJ_G0018563] and Hsd17b4 [MGP_PahariEiJ_G0018999]) or ((MGP_PahariEiJ_G0015660 or MGP_PahariEiJ_G0015666) and Ehhadh [MGP_PahariEiJ_G0016300] and Acox1 [MGP_PahariEiJ_G0018563])

272. Beta Oxidation of Long Chain Fatty Acid, EC 4.2.1.74
   CoA + eicosanoyl-CoA + H2O + NAD+ + O2 => acetyl-CoA + H+ + H2O2 + NADH + stearoyl-CoA  (peroxisome)
   Genes: ((MGP_PahariEiJ_G0015660 or MGP_PahariEiJ_G0015666) and Acox1 [MGP_PahariEiJ_G0018563] and Hsd17b4 [MGP_PahariEiJ_G0018999]) or ((MGP_PahariEiJ_G0015660 or MGP_PahariEiJ_G0015666) and Ehhadh [MGP_PahariEiJ_G0016300] and Acox1 [MGP_PahariEiJ_G0018563])

273. Beta Oxidation of Long Chain Fatty Acid, EC 2.3.1.16
   CoA + H2O + NAD+ + O2 + stearoyl-CoA => acetyl-CoA + H+ + H2O2 + NADH + palmitoyl-CoA  (peroxisome)
   Genes: ((MGP_PahariEiJ_G0015660 or MGP_PahariEiJ_G0015666) and Acox1 [MGP_PahariEiJ_G0018563] and Hsd17b4 [MGP_PahariEiJ_G0018999]) or ((MGP_PahariEiJ_G0015660 or MGP_PahariEiJ_G0015666) and Ehhadh [MGP_PahariEiJ_G0016300] and Acox1 [MGP_PahariEiJ_G0018563])

274. Beta Oxidation of Long Chain Fatty Acid, EC 4.2.1.74
   4 CoA + 4 H2O + 4 NAD+ + 4 O2 + palmitoyl-CoA => 4 acetyl-CoA + 4 H+ + 4 H2O2 + 4 NADH + octanoyl-CoA  (peroxisome)
   Genes: ((MGP_PahariEiJ_G0015660 or MGP_PahariEiJ_G0015666) and Acox1 [MGP_PahariEiJ_G0018563] and Hsd17b4 [MGP_PahariEiJ_G0018999]) or ((MGP_PahariEiJ_G0015660 or MGP_PahariEiJ_G0015666) and Ehhadh [MGP_PahariEiJ_G0016300] and Acox1 [MGP_PahariEiJ_G0018563])

275. Palmitoyl Coenzyme A:L-Carnitine O-Palmitoyltransferase, EC 2.3.1.21
   L-carnitine + palmitoyl-CoA <=> CoA + L-palmitoylcarnitine  (peroxisome)
   Genes: Cpt1a [MGP_PahariEiJ_G0013962] and Cpt2 [MGP_PahariEiJ_G0028591]
   Evidence: PMID 1735445, 1988962, 2355017, 6361812, 7892212

276. Fatty Acid Beta Oxidation (C16->C14), Peroxisomal
   CoA + H2O + NAD+ + O2 + palmitoyl-CoA => acetyl-CoA + H+ + H2O2 + myristoyl-CoA + NADH  (peroxisome)
   Genes: (MGP_PahariEiJ_G0015660 or MGP_PahariEiJ_G0015666) and Ehhadh [MGP_PahariEiJ_G0016300] and Acox1 [MGP_PahariEiJ_G0018563] and Hsd17b4 [MGP_PahariEiJ_G0018999]
   Evidence: PMID 11411544, 7876265

277. Fatty Acid Beta Oxidation (C14->C12), Peroxisomal
   CoA + H2O + myristoyl-CoA + NAD+ + O2 => acetyl-CoA + H+ + H2O2 + lauroyl-CoA + NADH  (peroxisome)
   Genes: (MGP_PahariEiJ_G0015660 or MGP_PahariEiJ_G0015666) and Ehhadh [MGP_PahariEiJ_G0016300] and Acox1 [MGP_PahariEiJ_G0018563] and Hsd17b4 [MGP_PahariEiJ_G0018999]
   Evidence: PMID 11411544

278. Fatty Acid Beta Oxidation (C12->C10), Peroxisomal
   CoA + H2O + lauroyl-CoA + NAD+ + O2 => acetyl-CoA + decanoyl-CoA + H+ + H2O2 + NADH  (peroxisome)
   Genes: (MGP_PahariEiJ_G0015660 or MGP_PahariEiJ_G0015666) and Ehhadh [MGP_PahariEiJ_G0016300] and Acox1 [MGP_PahariEiJ_G0018563] and Hsd17b4 [MGP_PahariEiJ_G0018999]
   Evidence: PMID 11411544

279. Fatty Acid Beta Oxidation (C10->C8), Peroxisomal
   CoA + decanoyl-CoA + H2O + NAD+ + O2 => acetyl-CoA + H+ + H2O2 + NADH + octanoyl-CoA  (peroxisome)
   Genes: (MGP_PahariEiJ_G0015660 or MGP_PahariEiJ_G0015666) and Ehhadh [MGP_PahariEiJ_G0016300] and Acox1 [MGP_PahariEiJ_G0018563] and Hsd17b4 [MGP_PahariEiJ_G0018999]
   Evidence: PMID 11411544

280. Fatty Acid Beta Oxidation (C24->C22), Peroxisomal
   CoA + H2O + NAD+ + O2 + tetracosanoyl-CoA => acetyl-CoA + docosanoyl-CoA + H+ + H2O2 + NADH  (peroxisome)
   Genes: (MGP_PahariEiJ_G0015660 or MGP_PahariEiJ_G0015666) and Ehhadh [MGP_PahariEiJ_G0016300] and Acox1 [MGP_PahariEiJ_G0018563] and Hsd17b4 [MGP_PahariEiJ_G0018999]

281. Fatty Acid Beta Oxidation (C22->C20), Peroxisomal
   CoA + docosanoyl-CoA + H2O + NAD+ + O2 => acetyl-CoA + eicosanoyl-CoA + H+ + H2O2 + NADH  (peroxisome)
   Genes: (MGP_PahariEiJ_G0015660 or MGP_PahariEiJ_G0015666) and Ehhadh [MGP_PahariEiJ_G0016300] and Acox1 [MGP_PahariEiJ_G0018563] and Hsd17b4 [MGP_PahariEiJ_G0018999]
   Evidence: PMID 11124748

282. Transport into the Mitochondria (Carnitine)
   hexacosanoylcarnitine [cytosol] <=> hexacosanoylcarnitine [mitochondria]
   Genes: Slc25a20 [MGP_PahariEiJ_G0015569]

283. Heptadecanoate Transport into the Mitochondria, EC 1.1.1.88
   heptadecanoylcarnitine [cytosol] <=> heptadecanoylcarnitine [mitochondria]
   Genes: Slc25a20 [MGP_PahariEiJ_G0015569]
   Evidence: PMID 14598172

284. Lecithin-Cholesterol Acyltransferase, EC 2.3.1.43
   cholesterol + PC-LD pool => cholesterol-ester pool + 2-lysolecithin pool  (extracellular)
   Genes: Lcat [MGP_PahariEiJ_G0023105]
   Evidence: PMID 11435418, 11966470

285. Transport into the Mitochondria (Carnitine)
   tetracosanoylcarnitine [cytosol] <=> tetracosanoylcarnitine [mitochondria]
   Genes: Slc25a20 [MGP_PahariEiJ_G0015569]

286. Transport into the Mitochondria (Carnitine), EC 4.4.1.5
   (6Z,9Z)-octadecadienoylcarnitine [cytosol] <=> (6Z,9Z)-octadecadienoylcarnitine [mitochondria]
   Genes: Slc25a20 [MGP_PahariEiJ_G0015569]

287. Transport into the Mitochondria (Carnitine)
   linoleic-carnitine [cytosol] <=> linoleic-carnitine [mitochondria]
   Genes: Slc25a20 [MGP_PahariEiJ_G0015569]

288. Transport into the Mitochondria (Carnitine)
   gamma-linolenoylcarnitine [cytosol] <=> gamma-linolenoylcarnitine [mitochondria]
   Genes: Slc25a20 [MGP_PahariEiJ_G0015569]

289. Malonyl Coenzyme A-Acp Transacylase, Mitochondrial, EC 2.3.1.39
   malonyl-CoA + [ACP] <=> CoA + malonyl-[ACP]  (mitochondria)
   Genes: Mcat [MGP_PahariEiJ_G0020107]
   Evidence: PMID 12882974

290. Transport into the Mitochondria (Carnitine), EC 1.14.13.39
   (15Z)-tetracosenoylcarnitine [cytosol] <=> (15Z)-tetracosenoylcarnitine [mitochondria]
   Genes: Slc25a20 [MGP_PahariEiJ_G0015569]

291. Transport into the Cytosol from Peroxisome (Carnitine)
   O-propanoylcarnitine [peroxisome] => O-propanoylcarnitine [cytosol]
   Evidence: PMID 7654220

292. Transport into the Mitochondria from Cytosol (Carnitine)
   O-propanoylcarnitine [cytosol] <=> O-propanoylcarnitine [mitochondria]
   Genes: Slc25a20 [MGP_PahariEiJ_G0015569]
   Evidence: PMID 7654220

293. Pentadecanoate Transport into the Mitochondria, EC 4.2.1.17
   pentadecanoylcarnitine [cytosol] <=> pentadecanoylcarnitine [mitochondria]
   Genes: Slc25a20 [MGP_PahariEiJ_G0015569]
   Evidence: PMID 14598172

294. Transport into the Mitochondria (Carnitine), EC 2.4.99.7
   (6Z,9Z,12Z,15Z)-octadecatetraenoylcarnitine [cytosol] <=> (6Z,9Z,12Z,15Z)-octadecatetraenoylcarnitine [mitochondria]
   Genes: Slc25a20 [MGP_PahariEiJ_G0015569]

295. Transport into the Mitochondria (Carnitine)
   (9Z,12Z,15Z,18Z,21Z)-tetracosapentaenoylcarnitine [cytosol] <=> (9Z,12Z,15Z,18Z,21Z)-tetracosapentaenoylcarnitine [mitochondria]
   Genes: Slc25a20 [MGP_PahariEiJ_G0015569]

296. Transport into the Mitochondria (Carnitine), EC 3.6.1.15
   (6Z,9Z,12Z,15Z,18Z)-tetracosapentaenoylcarnitine [cytosol] <=> (6Z,9Z,12Z,15Z,18Z)-tetracosapentaenoylcarnitine [mitochondria]
   Genes: Slc25a20 [MGP_PahariEiJ_G0015569]

297. Transport into the Mitochondria (Carnitine)
   (9Z,12Z,15Z,18Z)-tetracosatetraenoylcarnitine [cytosol] <=> (9Z,12Z,15Z,18Z)-tetracosatetraenoylcarnitine [mitochondria]
   Genes: Slc25a20 [MGP_PahariEiJ_G0015569]

298. Transport into the Mitochondria (Carnitine), EC 1.11.1.7
   (5Z,8Z,11Z,14Z,17Z)-eicosapentaenoylcarnitine [cytosol] <=> (5Z,8Z,11Z,14Z,17Z)-eicosapentaenoylcarnitine [mitochondria]
   Genes: Slc25a20 [MGP_PahariEiJ_G0015569]

299. Transport into the Mitochondria (Carnitine), EC 2.7.1.28
   tetradecenoylcarnitine(5) [cytosol] <=> tetradecenoylcarnitine(5) [mitochondria]
   Genes: Slc25a20 [MGP_PahariEiJ_G0015569]

300. Long-Chain-Fatty-Acid---Coa Ligase, EC 6.2.1.3
   ATP + CoA + palmitolate => AMP + PPi + (2E)-hexadecenoyl-CoA  (endoplasmic reticulum)
   Genes: Acsl5 [MGP_PahariEiJ_G0014571] or Acsl6 [MGP_PahariEiJ_G0017491] or Acsbg2 [MGP_PahariEiJ_G0020781] or Acsl1 [MGP_PahariEiJ_G0021500] or Slc27a2 [MGP_PahariEiJ_G0025684] or Acsl3 [MGP_PahariEiJ_G0027550] or Acsl4 [MGP_PahariEiJ_G0032005]
   Evidence: PMID 8584017

301. Long-Chain-Fatty-Acid---Coa Ligase, EC 6.2.1.3
   ATP + CoA + 8 H+ + stearidonic acid => AMP + PPi + stearoyl-CoA  (endoplasmic reticulum)
   Genes: Acsl5 [MGP_PahariEiJ_G0014571] or Acsl6 [MGP_PahariEiJ_G0017491] or Acsbg2 [MGP_PahariEiJ_G0020781] or Acsl1 [MGP_PahariEiJ_G0021500] or Slc27a2 [MGP_PahariEiJ_G0025684] or Acsl3 [MGP_PahariEiJ_G0027550] or Acsl4 [MGP_PahariEiJ_G0032005]
   Evidence: PMID 8584017

302. Long-Chain-Fatty-Acid---Coa Ligase, EC 6.2.1.3
   ATP + CoA + linolenate => AMP + gamma-linolenoyl-CoA + PPi  (endoplasmic reticulum)
   Genes: Acsl5 [MGP_PahariEiJ_G0014571] or Acsl6 [MGP_PahariEiJ_G0017491] or Acsbg2 [MGP_PahariEiJ_G0020781] or Acsl1 [MGP_PahariEiJ_G0021500] or Slc27a2 [MGP_PahariEiJ_G0025684] or Acsl3 [MGP_PahariEiJ_G0027550] or Acsl4 [MGP_PahariEiJ_G0032005]
   Evidence: PMID 8584017

303. RE3103R, EC 3.3.2.9
   gamma-linolenoyl-CoA + H+ + malonyl-CoA => CO2 + CoA + 3-oxo-dihomo-gamma-linolenoyl-CoA  (endoplasmic reticulum)
   Genes: Elovl5 [MGP_PahariEiJ_G0015322] or Elovl2 [MGP_PahariEiJ_G0019524] or Elovl6 [MGP_PahariEiJ_G0027072] or Elovl1 [MGP_PahariEiJ_G0028705]
   Evidence: PMID 10970790

304. Long-Chain-Acyl Coenzyme A Dehydrogenase, EC 2.3.1.86
   3-oxooleoyl-CoA + CoA => acetyl-CoA + palmitoleoyl-CoA  (mitochondria)
   Genes: (Acaa2 [MGP_PahariEiJ_G0019131] and Hadhb [MGP_PahariEiJ_G0029328]) or ((MGP_PahariEiJ_G0015660 or MGP_PahariEiJ_G0015666) and Hadhb [MGP_PahariEiJ_G0029328])

305. 3-Hydroxyacyl Coenzyme A Dehydrogenase, EC 1.1.1.35
   NAD+ + (3S)-3-hydroxylinoleoyl-CoA <=> H+ + NADH + 3-oxolinoleoyl-CoA  (cytosol)
   Evidence: PMID 7846063

306. Long-Chain-Fatty-Acid- Coenzyme A Ligase, EC 6.2.1.3
   ATP + CoA + linoleate <=> AMP + linoleoyl-CoA + PPi  (mitochondria)
   Genes: Acsl5 [MGP_PahariEiJ_G0014571] or Acsl6 [MGP_PahariEiJ_G0017491] or Acsl1 [MGP_PahariEiJ_G0021500] or Acsl3 [MGP_PahariEiJ_G0027550] or Acsl4 [MGP_PahariEiJ_G0032005]
   Evidence: PMID 10479480, 10675551, 11707336, 9784915

307. Beta Oxidation of Fatty Acid, EC 4.2.1.74
   5 CoA + 3 FAD + 5 H2O + linoleoyl-CoA + 5 NAD+ => 5 acetyl-CoA + 3 FADH2 + 5 H+ + 5 NADH + octanoyl-CoA  (mitochondria)
   Genes: Acads [MGP_PahariEiJ_G0024194] or Acadm [MGP_PahariEiJ_G0027203]

308. Fatty Acid Beta Oxidation (C18:2->C16:2), Mitochondrial
   CoA + FAD + H2O + linoleoyl-CoA + NAD+ => acetyl-CoA + FADH2 + H+ + NADH + 7,10-Hexadecadienoyl Coenzyme A  (mitochondria)
   Genes: Acadvl [MGP_PahariEiJ_G0017745] and Hadhb [MGP_PahariEiJ_G0029328] and Hadha [MGP_PahariEiJ_G0029329]

309. Fatty Acid Beta Oxidation (C16:2->C14:2), Mitochondrial
   CoA + FAD + H2O + NAD+ + 7,10-Hexadecadienoyl Coenzyme A => acetyl-CoA + FADH2 + H+ + NADH + 5,8-Tetradecadienoyl Coenzyme A  (mitochondria)
   Genes: Acadvl [MGP_PahariEiJ_G0017745] and Hadhb [MGP_PahariEiJ_G0029328] and Hadha [MGP_PahariEiJ_G0029329]
   Evidence: PMID 20195903, 20490924

310. Fatty Acid Beta Oxidation (C18:2->C18:2Oh), Mitochondrial
   FAD + H2O + linoleoyl-CoA => FADH2 + 3-Hydroxyoctadecadienoyl Coenzyme A  (mitochondria)
   Genes: Acadvl [MGP_PahariEiJ_G0017745] and Hadha [MGP_PahariEiJ_G0029329]
   Evidence: PMID 9510849

311. Transport of 3-Hydroxyoctadecadienoyl Coenzyme A from Mitochondria into Cytosol
   3-Hydroxyoctadecadienoyl Coenzyme A [mitochondria] <=> 3-Hydroxyoctadecadienoyl Coenzyme A [cytosol]
   Genes: Dbi [MGP_PahariEiJ_G0027756]
   Evidence: PMID 20511713, 11859412, 16908521, 8001684

312. Long-Chain-Fatty-Acid- Coenzyme A Ligase, EC 6.2.1.3
   ATP + CoA + linoleate <=> AMP + linoleoyl-CoA + PPi  (peroxisome)
   Genes: Acsl5 [MGP_PahariEiJ_G0014571] or Acsl6 [MGP_PahariEiJ_G0017491] or Acsl1 [MGP_PahariEiJ_G0021500] or Slc27a2 [MGP_PahariEiJ_G0025684] or Acsl3 [MGP_PahariEiJ_G0027550] or Acsl4 [MGP_PahariEiJ_G0032005]
   Evidence: PMID 10479480, 10675551, 11707336, 9784915

313. Palmitoyl Coenzyme A:L-Carnitine O-Palmitoyltransferase, EC 2.3.1.21
   L-carnitine + linoleoyl-CoA => CoA + linoleic-carnitine  (peroxisome)
   Genes: Cpt1a [MGP_PahariEiJ_G0013962] and Cpt2 [MGP_PahariEiJ_G0028591]
   Evidence: PMID 1735445, 1988962, 2355017, 6361812, 7892212

314. RE1516X, EC 1.3.99.13
   FAD + linoleoyl-CoA <=> FADH2 + trans,cis,cis-2,9,12-octadecatrienoyl-CoA  (peroxisome)
   Genes: Acox3 [MGP_PahariEiJ_G0016933] or Acox1 [MGP_PahariEiJ_G0018563]
   Evidence: PMID 10407780, 11356167, 8973539

315. RE1517X, EC 1.3.99.13
   cis,cis-palmito-7,10-dienoyl-CoA + FAD <=> FADH2 + trans,cis,cis-2,7,10-hexadecatrienoyl-CoA  (peroxisome)
   Genes: Acox3 [MGP_PahariEiJ_G0016933] or Acox1 [MGP_PahariEiJ_G0018563]
   Evidence: PMID 10407780, 11356167, 8973539

316. RE1518X, EC 1.3.99.13
   cis,cis-myristo-5,8-dienoyl-CoA + FAD <=> FADH2 + trans-2-cis,cis-5,8-tetradecatrienoyl-CoA  (peroxisome)
   Genes: Acox3 [MGP_PahariEiJ_G0016933] or Acox1 [MGP_PahariEiJ_G0018563]
   Evidence: PMID 10407780, 11356167, 8973539

317. 3-Hydroxyacyl Coenzyme A Dehydrogenase, EC 1.1.1.35
   NAD+ + (3S)-3-hydroxy-cis,cis-palmito-7,10-dienoyl-CoA <=> H+ + NADH + 3-oxo-cis,cis-7,10-hexadecadienoyl-CoA  (cytosol)
   Evidence: PMID 10407780, 7775433

318. 3-Hydroxyacyl Coenzyme A Dehydrogenase, EC 1.1.1.35
   NAD+ + 3(S)-hydroxy-(5Z,8Z)-tetradecadienoyl-CoA <=> H+ + NADH + 3-oxo-cis,cis-5,8-tetradecadienoyl-CoA  (cytosol)
   Evidence: PMID 11451959

319. 3-Hydroxyacyl Coenzyme A Dehydrogenase, EC 1.1.1.35
   NAD+ + (3S)-3-hydroxydodec-cis-6-enoyl-CoA <=> H+ + NADH + 3-oxolaur-6-cis-enoyl-CoA  (cytosol)
   Evidence: PMID 11451959

320. 3-Hydroxyacyl Coenzyme A Dehydrogenase, EC 1.1.1.35
   NAD+ + (S)-3-hydroxypalmitoleoyl-CoA <=> H+ + NADH + 3-oxopalmitoleoyl-CoA  (cytosol)
   Evidence: PMID 11427448, 7923814, 8319713, 9920399

321. 3-Hydroxyacyl Coenzyme A Dehydrogenase, EC 1.1.1.35
   NAD+ + cis-(3S)-hydroxytetradec-7-enoyl-CoA <=> H+ + NADH + 3-oxomyrist-7-enoyl-CoA  (cytosol)
   Evidence: PMID 11427448, 7923814, 8319713, 9920399

322. 3-Hydroxyacyl Coenzyme A Dehydrogenase, EC 1.1.1.35
   NAD+ + 3(S)-3-Hydroxydodecen-(5Z)-Oyl Coenzyme A <=> H+ + NADH + 3-Oxolaur-Cis-5-Enoyl Coenzyme A  (cytosol)
   Evidence: PMID 11427448

323. Long-Chain-Fatty-Acid- Coenzyme A Ligase, EC 6.2.1.3
   ATP + CoA + palmitolate => AMP + palmitoleoyl-CoA + PPi  (mitochondria)
   Genes: Acsl5 [MGP_PahariEiJ_G0014571] or Acsl6 [MGP_PahariEiJ_G0017491] or Acsl1 [MGP_PahariEiJ_G0021500] or Acsl3 [MGP_PahariEiJ_G0027550] or Acsl4 [MGP_PahariEiJ_G0032005]
   Evidence: PMID 10479480, 9784915

324. Long-Chain-Fatty-Acid- Coenzyme A Ligase, EC 6.2.1.3
   ATP + CoA + palmitolate => AMP + palmitoleoyl-CoA + PPi  (peroxisome)
   Genes: Acsl5 [MGP_PahariEiJ_G0014571] or Acsl6 [MGP_PahariEiJ_G0017491] or Acsl1 [MGP_PahariEiJ_G0021500] or Slc27a2 [MGP_PahariEiJ_G0025684] or Acsl3 [MGP_PahariEiJ_G0027550] or Acsl4 [MGP_PahariEiJ_G0032005]
   Evidence: PMID 10479480, 9784915

325. RE2913X, EC 1.3.99.3
   FAD + palmitoleoyl-CoA <=> FADH2 + trans,cis-hexadeca-2,9-dienoyl-CoA  (peroxisome)
   Genes: Acox3 [MGP_PahariEiJ_G0016933] or Acox1 [MGP_PahariEiJ_G0018563]
   Evidence: PMID 1047780, 11135616, 8973539

326. RE2914X, EC 1.3.99.3
   (7Z)-tetradecenoyl-CoA + FAD <=> FADH2 + trans,cis-myristo-2,7-dienoyl-CoA  (peroxisome)
   Genes: Acox3 [MGP_PahariEiJ_G0016933] or Acox1 [MGP_PahariEiJ_G0018563]
   Evidence: PMID 1047780, 11135616, 8973539

327. RE2915M, EC 1.3.99.3
   FADH2 + Trans,Cis-Dodeca-2,5-Dienoyl Coenzyme A <=> (5Z)-dodecenoyl-CoA + FAD  (mitochondria)
   Genes: Acadsb [MGP_PahariEiJ_G0013777] or Acox1 [MGP_PahariEiJ_G0018563] or Acadm [MGP_PahariEiJ_G0027203] or Acadl [MGP_PahariEiJ_G0027466]
   Evidence: PMID 1047780, 11135616, 8973539

328. RE2915X, EC 1.3.99.3
   FADH2 + Trans,Cis-Dodeca-2,5-Dienoyl Coenzyme A <=> (5Z)-dodecenoyl-CoA + FAD  (peroxisome)
   Genes: Acox3 [MGP_PahariEiJ_G0016933] or Acox1 [MGP_PahariEiJ_G0018563]
   Evidence: PMID 1047780, 11135616, 8973539

329. Enoyl Coenzyme A Hydratase, EC 4.2.1.17
   H2O + Trans,Cis-Dodeca-2,5-Dienoyl Coenzyme A <=> 3(S)-3-Hydroxydodecen-(5Z)-Oyl Coenzyme A  (mitochondria)
   Genes: Echs1 [MGP_PahariEiJ_G0013836] or Ehhadh [MGP_PahariEiJ_G0016300] or Hadhb [MGP_PahariEiJ_G0029328] or Hadha [MGP_PahariEiJ_G0029329]
   Evidence: PMID 10407780, 7923814, 9568246, 9920399

330. 3-Hydroxyacyl Coenzyme A Dehydrogenase, EC 1.1.1.35
   NAD+ + 3(S)-3-Hydroxydodecen-(5Z)-Oyl Coenzyme A <=> H+ + NADH + 3-Oxolaur-Cis-5-Enoyl Coenzyme A  (mitochondria)
   Genes: Ehhadh [MGP_PahariEiJ_G0016300] or Hsd17b4 [MGP_PahariEiJ_G0018999] or Hadh [MGP_PahariEiJ_G0027087] or Hadhb [MGP_PahariEiJ_G0029328] or Hadha [MGP_PahariEiJ_G0029329] or Hsd17b10 [MGP_PahariEiJ_G0032035]
   Evidence: PMID 11427448

331. Enoyl Coenzyme A Hydratase, EC 4.2.1.17
   H2O + Trans,Cis-Dodeca-2,5-Dienoyl Coenzyme A <=> 3(S)-3-Hydroxydodecen-(5Z)-Oyl Coenzyme A  (peroxisome)
   Genes: Ehhadh [MGP_PahariEiJ_G0016300]
   Evidence: PMID 10407780, 7923814, 9568246, 9920399

332. 3-Hydroxyacyl Coenzyme A Dehydrogenase, EC 1.1.1.35
   NAD+ + 3(S)-3-Hydroxydodecen-(5Z)-Oyl Coenzyme A <=> H+ + NADH + 3-Oxolaur-Cis-5-Enoyl Coenzyme A  (peroxisome)
   Genes: Ehhadh [MGP_PahariEiJ_G0016300] or Hsd17b4 [MGP_PahariEiJ_G0018999]
   Evidence: PMID 11427448

333. Acyl Coenzyme A Oxidase, EC 1.3.3.6
   cis,cis-myristo-5,8-dienoyl-CoA + O2 => H2O2 + trans-2-cis,cis-5,8-tetradecatrienoyl-CoA  (mitochondria)
   Genes: Acox1 [MGP_PahariEiJ_G0018563]
   Evidence: PMID 10407780, 7775433

334. Dodecenoyl Coenzyme A Isomerase, EC 5.3.3.8
   trans-2-cis,cis-5,8-tetradecatrienoyl-CoA <=> (3E,5Z,8Z)-Tetradecatrienoyl Coenzyme A  (mitochondria)
   Genes: Ehhadh [MGP_PahariEiJ_G0016300] or LOC110333969 [MGP_PahariEiJ_G0019494] or Eci2 [MGP_PahariEiJ_G0019495] or Eci1 [MGP_PahariEiJ_G0023499]
   Evidence: PMID 10407780, 7775433

335. RE3000M, EC 2.3.1.16
   (3E,5Z,8Z)-Tetradecatrienoyl Coenzyme A <=> Trans-2-Cis,Cis-4,8-Tetradecatrienoyl Coenzyme A  (mitochondria)
   Genes: Ech1 [MGP_PahariEiJ_G0012698]
   Evidence: PMID 10407780, 7775433

336. 2,4-Dienoyl Coenzyme A Reductase (NADPH), EC 1.3.1.34
   H+ + NADPH + Trans-2-Cis,Cis-4,8-Tetradecatrienoyl Coenzyme A <=> NADP+ + Trans-3-Cis-8-Tetradecadienoyl Coenzyme A  (mitochondria)
   Genes: Decr1 [MGP_PahariEiJ_G0023950]
   Evidence: PMID 10407780, 7775433

337. Dodecenoyl Coenzyme A Isomerase, EC 5.3.3.8
   Trans-2-Cis-8-Tetradecadienoyl Coenzyme A <=> Trans-3-Cis-8-Tetradecadienoyl Coenzyme A  (mitochondria)
   Genes: Ehhadh [MGP_PahariEiJ_G0016300] or LOC110333969 [MGP_PahariEiJ_G0019494] or Eci2 [MGP_PahariEiJ_G0019495] or Eci1 [MGP_PahariEiJ_G0023499]
   Evidence: PMID 10407780, 7775433

338. Enoyl Coenzyme A Hydratase, EC 4.2.1.17
   H2O + Trans-2-Cis-8-Tetradecadienoyl Coenzyme A <=> (3S)-3-Hydroxy-Cis-8-Tetradecenoyl Coenzyme A  (mitochondria)
   Genes: Echs1 [MGP_PahariEiJ_G0013836] or Ehhadh [MGP_PahariEiJ_G0016300] or Hadhb [MGP_PahariEiJ_G0029328] or Hadha [MGP_PahariEiJ_G0029329]
   Evidence: PMID 10407780, 7775433

339. 3-Hydroxyacyl Coenzyme A Dehydrogenase, EC 1.1.1.35
   NAD+ + (3S)-3-Hydroxy-Cis-8-Tetradecenoyl Coenzyme A <=> H+ + NADH + 3-Oxo-Cis-8-Tetradecenoyl Coenzyme A  (mitochondria)
   Genes: Ehhadh [MGP_PahariEiJ_G0016300] or Hsd17b4 [MGP_PahariEiJ_G0018999] or Hadh [MGP_PahariEiJ_G0027087] or Hsd17b10 [MGP_PahariEiJ_G0032035]
   Evidence: PMID 10407780, 7775433

340. Phytanate- Coenzyme A Ligase, EC 6.2.1.24
   ATP + CoA + phytanic acid <=> AMP + PPi + 3(S)-Phytanoyl Coenzyme A  (cytosol)
   Evidence: PMID 11356164

341. Phytanate- Coenzyme A Ligase, EC 6.2.1.24
   ATP + CoA + phytanic acid <=> AMP + PPi + 3(S)-Phytanoyl Coenzyme A  (peroxisome)
   Genes: Slc27a2 [MGP_PahariEiJ_G0025684]
   Evidence: PMID 11356164

342. Phytanoyl Coenzyme A Dioxygenase, EC 1.14.11.18
   AKG + O2 + 3(S)-Phytanoyl Coenzyme A => CO2 + succinate + 3(S)-2-Hydroxyphytanoyl Coenzyme A  (peroxisome)
   Genes: Phyh [MGP_PahariEiJ_G0019206]
   Evidence: PMID 8954107

343. RE3072X, EC 1.2.1.3
   3(S)-2-Hydroxyphytanoyl Coenzyme A <=> 2(S)-pristanal + formyl-CoA  (peroxisome)
   Genes: Hacl1 [MGP_PahariEiJ_G0030096]
   Evidence: PMID 10468558

344. Long-Chain-Aldehyde Dehydrogenase, EC 1.2.1.48
   2(S)-pristanal + H2O + NAD+ <=> 2 H+ + NADH + pristanic acid  (peroxisome)
   Evidence: PMID 11356164, 9662422

345. Long-Chain-Fatty-Acid- Coenzyme A Ligase, EC 6.2.1.3
   ATP + CoA + pristanic acid <=> (2S)-pristanoyl-CoA + AMP + PPi  (peroxisome)
   Genes: Acsl5 [MGP_PahariEiJ_G0014571] or Acsl6 [MGP_PahariEiJ_G0017491] or Acsl1 [MGP_PahariEiJ_G0021500] or Slc27a2 [MGP_PahariEiJ_G0025684] or Acsl3 [MGP_PahariEiJ_G0027550] or Acsl4 [MGP_PahariEiJ_G0032005]
   Evidence: PMID 11060359, 11356164

346. Fatty Acid Activation (C15), Peroxisomal
   ATP + CoA + pristanic acid => AMP + PPi + Pristanoyl Coenzyme A  (peroxisome)
   Genes: Slc27a2 [MGP_PahariEiJ_G0025684]
   Evidence: PMID 11591435, 10198260

347. Peroxisomal Lumped Long Chain Fatty Acid Oxidation, EC 3.1.4.17
   3 CoA + 3 H2O + 3 NAD+ + 2 O2 + Pristanoyl Coenzyme A => acetyl-CoA + 5 H+ + 2 H2O2 + 3 NADH + 2 propanoyl-CoA + 4,8-Dimethylnonanoyl Coenzyme A  (peroxisome)
   Genes: (MGP_PahariEiJ_G0015660 or MGP_PahariEiJ_G0015666) and Ehhadh [MGP_PahariEiJ_G0016300] and Acox3 [MGP_PahariEiJ_G0016933] and Hsd17b4 [MGP_PahariEiJ_G0018999]
   Evidence: PMID 11591435, 12814641, 15599942, 1679347, 7487879, 8188243

348. Carnitine Dimethyl Nonanoyl Transferase, Revsible, Peroxisomal, EC 2.3.1.7
   L-carnitine + 4,8-Dimethylnonanoyl Coenzyme A <=> CoA + 4,8-dimethylnonanoylcarnitine  (peroxisome)
   Genes: Crot [MGP_PahariEiJ_G0021734] or Crat [MGP_PahariEiJ_G0024852]
   Evidence: PMID 15464416, 7829107

349. Peroxisomal Acyl Coenzyme A Thioesterase
   H2O + Pristanoyl Coenzyme A => CoA + H+ + pristanic acid  (peroxisome)
   Genes: MGP_PahariEiJ_G0029687 or LOC110324525 [MGP_PahariEiJ_G0029688] or LOC110324711 [MGP_PahariEiJ_G0029691]
   Evidence: PMID 10944470

350. Fatty Acid Beta Oxidation (C15Br->C13Br), Peroxisomal
   CoA + H2O + NAD+ + O2 + Pristanoyl Coenzyme A => 4,8,12-trimethyltridecanoyl-CoA + H+ + H2O2 + NADH + propanoyl-CoA  (peroxisome)
   Genes: (MGP_PahariEiJ_G0015660 or MGP_PahariEiJ_G0015666) and Ehhadh [MGP_PahariEiJ_G0016300] and Acox3 [MGP_PahariEiJ_G0016933] and Hsd17b4 [MGP_PahariEiJ_G0018999]
   Evidence: PMID 11591435

351. Fatty Acid Beta Oxidation (C13Br->C11Br), Peroxisomal
   4,8,12-trimethyltridecanoyl-CoA + CoA + H2O + NAD+ + O2 => acetyl-CoA + H+ + H2O2 + NADH + 2,6,10-Trimethyl Undecanoyl Coenzyme A  (peroxisome)
   Genes: (MGP_PahariEiJ_G0015660 or MGP_PahariEiJ_G0015666) and Ehhadh [MGP_PahariEiJ_G0016300] and Acox3 [MGP_PahariEiJ_G0016933] and Hsd17b4 [MGP_PahariEiJ_G0018999]
   Evidence: PMID 11591435

352. Fatty Acid Beta Oxidation (C11Br->C9Br), Peroxisomal
   CoA + H2O + NAD+ + O2 + 2,6,10-Trimethyl Undecanoyl Coenzyme A => H+ + H2O2 + NADH + propanoyl-CoA + 4,8-Dimethylnonanoyl Coenzyme A  (peroxisome)
   Genes: (MGP_PahariEiJ_G0015660 or MGP_PahariEiJ_G0015666) and Ehhadh [MGP_PahariEiJ_G0016300] and Acox3 [MGP_PahariEiJ_G0016933] and Hsd17b4 [MGP_PahariEiJ_G0018999]
   Evidence: PMID 11591435

353. RE3104, EC 3.3.2.9
   H+ + NADPH + trans-2-cis,cis,cis-8,11,14-eicosatetraenoyl-CoA <=> dihomo-gamma-linolenoyl-CoA + NADP+  (endoplasmic reticulum)
   Genes: Elovl1 [MGP_PahariEiJ_G0028705]
   Evidence: PMID 10970790

354. RE3165R
   dihomo-gamma-linolenoyl-CoA + H+ + malonyl-CoA => CO2 + CoA + 3-oxo-docosa-cis,cis,cis-10,13,16-trienoyl-CoA  (endoplasmic reticulum)
   Genes: Elovl5 [MGP_PahariEiJ_G0015322] or Elovl2 [MGP_PahariEiJ_G0019524] or Elovl6 [MGP_PahariEiJ_G0027072] or Elovl1 [MGP_PahariEiJ_G0028705]
   Evidence: PMID 10970790

355. RE3166R, EC 6.2.1.3
   H+ + NADPH + 3-oxo-docosa-cis,cis,cis-10,13,16-trienoyl-CoA <=> NADP+ + 3(S)-hydroxy-10,13,16-all-cis-docosatrienoyl-CoA  (endoplasmic reticulum)
   Genes: Elovl1 [MGP_PahariEiJ_G0028705]
   Evidence: PMID 10970790

356. RE3167R, EC 1.3.1.70
   3(S)-hydroxy-10,13,16-all-cis-docosatrienoyl-CoA <=> H2O + trans,cis,cis,cis-2,10,13,16-docosatetraenoyl-CoA  (endoplasmic reticulum)
   Genes: Elovl1 [MGP_PahariEiJ_G0028705]
   Evidence: PMID 10970790

357. RE3168R, EC 2.3.1.16
   H+ + NADPH + trans,cis,cis,cis-2,10,13,16-docosatetraenoyl-CoA <=> 10,13,16-docosatrienoyl-CoA + NADP+  (endoplasmic reticulum)
   Genes: Elovl1 [MGP_PahariEiJ_G0028705]
   Evidence: PMID 10970790

358. RE3110R, EC 3.3.2.9
   (6Z,9Z,12Z,15Z)-octadecatetraenoyl-CoA + H+ + malonyl-CoA => CO2 + CoA + 3-keto-eicosa-8,11,14,17-all-cis-tetraenoyl-CoA  (endoplasmic reticulum)
   Genes: Elovl5 [MGP_PahariEiJ_G0015322] or Elovl2 [MGP_PahariEiJ_G0019524] or Elovl6 [MGP_PahariEiJ_G0027072] or Elovl1 [MGP_PahariEiJ_G0028705]
   Evidence: PMID 10970790

359. RE3112R, EC 3.1.3.59
   H+ + NADPH + 3-keto-eicosa-8,11,14,17-all-cis-tetraenoyl-CoA <=> NADP+ + 3(S)-hydroxy-all-cis-8,11,14,17-eicosatetraenoyl-CoA  (endoplasmic reticulum)
   Genes: Elovl1 [MGP_PahariEiJ_G0028705]
   Evidence: PMID 10970790

360. RE3113R
   3(S)-hydroxy-all-cis-8,11,14,17-eicosatetraenoyl-CoA <=> H2O + eicosa-(2E,8Z,11Z,14Z,17Z)-pentaenoyl-CoA  (endoplasmic reticulum)
   Genes: Elovl1 [MGP_PahariEiJ_G0028705]
   Evidence: PMID 10970790

361. RE3106R
   H+ + NADPH + eicosa-(2E,8Z,11Z,14Z,17Z)-pentaenoyl-CoA <=> (8Z,11Z,14Z,17Z)-eicosatetraenoyl-CoA + NADP+  (endoplasmic reticulum)
   Genes: Elovl1 [MGP_PahariEiJ_G0028705]
   Evidence: PMID 10970790

362. RE3170R
   (8Z,11Z,14Z,17Z)-eicosatetraenoyl-CoA + H+ + malonyl-CoA => CO2 + CoA + 3-oxo-docosa-10,13,16,19-all-cis-tetraenoyl-CoA  (endoplasmic reticulum)
   Genes: Elovl5 [MGP_PahariEiJ_G0015322] or Elovl2 [MGP_PahariEiJ_G0019524] or Elovl6 [MGP_PahariEiJ_G0027072] or Elovl1 [MGP_PahariEiJ_G0028705]
   Evidence: PMID 10970790

363. RE3171R, EC 6.2.1.3
   H+ + NADPH + 3-oxo-docosa-10,13,16,19-all-cis-tetraenoyl-CoA <=> NADP+ + 3(S)-hydroxy-docosa-10,13,16,19-all-cis-tetraenoyl-CoA  (endoplasmic reticulum)
   Genes: Elovl1 [MGP_PahariEiJ_G0028705]
   Evidence: PMID 10970790

364. RE3172R
   3(S)-hydroxy-docosa-10,13,16,19-all-cis-tetraenoyl-CoA <=> H2O + trans,cis,cis,cis,cis-2,10,13,16,19-docosapentaenoyl-CoA  (endoplasmic reticulum)
   Genes: Elovl1 [MGP_PahariEiJ_G0028705]
   Evidence: PMID 10970790

365. RE3169R, EC 1.1.1.35
   H+ + NADPH + trans,cis,cis,cis,cis-2,10,13,16,19-docosapentaenoyl-CoA <=> 10,13,16,19-docosatetraenoyl-CoA + NADP+  (endoplasmic reticulum)
   Genes: Elovl1 [MGP_PahariEiJ_G0028705]
   Evidence: PMID 10970790

366. RE3174R
   10,13,16,19-docosatetraenoyl-CoA + H+ + malonyl-CoA => CO2 + CoA + 3-oxo-tetracosa-12,15,18,21-all-cis-tetraenoyl-CoA  (endoplasmic reticulum)
   Genes: Elovl5 [MGP_PahariEiJ_G0015322] or Elovl2 [MGP_PahariEiJ_G0019524] or Elovl6 [MGP_PahariEiJ_G0027072] or Elovl1 [MGP_PahariEiJ_G0028705]
   Evidence: PMID 10970790

367. RE3175R
   H+ + NADPH + 3-oxo-tetracosa-12,15,18,21-all-cis-tetraenoyl-CoA <=> NADP+ + 3(S)-hydroxy-tetracosa-12,15,18,21-all-cis-tetraenoyl-CoA  (endoplasmic reticulum)
   Genes: Elovl1 [MGP_PahariEiJ_G0028705]
   Evidence: PMID 10970790

368. RE3154, EC 6.2.1.3
   H+ + NADPH + 3-oxo-tetracosa-9,12,15,18-all-cis-tetraenoyl-CoA <=> NADP+ + 3(S)-hydroxy-tetracosa-12,15,18,21-all-cis-tetraenoyl-CoA  (endoplasmic reticulum)
   Genes: Elovl1 [MGP_PahariEiJ_G0028705]
   Evidence: PMID 10970790

369. RE3155
   3(S)-hydroxy-tetracosa-12,15,18,21-all-cis-tetraenoyl-CoA <=> H2O + 2-trans-9,12,15,18-all-cis-tetracosapentaenoyl-CoA  (endoplasmic reticulum)
   Genes: Elovl1 [MGP_PahariEiJ_G0028705]
   Evidence: PMID 10970790

370. RE3150
   H+ + NADPH + 2-trans-9,12,15,18-all-cis-tetracosapentaenoyl-CoA <=> NADP+ + Tetracosa-9,12,15,18-All-Cis-Tetraenoyl Coenzyme A  (endoplasmic reticulum)
   Genes: Elovl1 [MGP_PahariEiJ_G0028705]
   Evidence: PMID 10970790

371. RE3176
   3(S)-hydroxy-tetracosa-12,15,18,21-all-cis-tetraenoyl-CoA <=> H2O + trans,cis,cis,cis,cis-2,12,15,18,21-tetracosapentaenoyl-CoA  (endoplasmic reticulum)
   Genes: Elovl1 [MGP_PahariEiJ_G0028705]
   Evidence: PMID 10970790

372. RE3173
   H+ + NADPH + trans,cis,cis,cis,cis-2,12,15,18,21-tetracosapentaenoyl-CoA <=> 12,15,18,21-tetracosatetraenoyl-CoA + NADP+  (endoplasmic reticulum)
   Genes: Elovl1 [MGP_PahariEiJ_G0028705]
   Evidence: PMID 10970790

373. RE3120R, EC 1.2.1.48
   (5Z,8Z,11Z,14Z,17Z)-eicosapentaenoyl-CoA + H+ + malonyl-CoA => CO2 + CoA + 3-oxo-docosa-7,10,13,16,19-all-cis-pentaenoyl-CoA  (endoplasmic reticulum)
   Genes: Elovl5 [MGP_PahariEiJ_G0015322] or Elovl2 [MGP_PahariEiJ_G0019524] or Elovl6 [MGP_PahariEiJ_G0027072] or Elovl1 [MGP_PahariEiJ_G0028705]
   Evidence: PMID 10970790

374. RE3121R, EC 6.2.1.24
   H+ + NADPH + 3-oxo-docosa-7,10,13,16,19-all-cis-pentaenoyl-CoA <=> NADP+ + 3(S)-hydroxy-docosa-7,10,13,16,19-all-cis-pentaenoyl-CoA  (endoplasmic reticulum)
   Genes: Elovl1 [MGP_PahariEiJ_G0028705]
   Evidence: PMID 10970790

375. RE3122R, EC 1.2.1.48
   3(S)-hydroxy-docosa-7,10,13,16,19-all-cis-pentaenoyl-CoA <=> H2O + 2-trans-7,10,13,16,19-all-cis-docosahexaenoyl-CoA  (endoplasmic reticulum)
   Genes: Elovl1 [MGP_PahariEiJ_G0028705]
   Evidence: PMID 10970790

376. RE3119R, EC 1.14.11.18
   H+ + NADPH + 2-trans-7,10,13,16,19-all-cis-docosahexaenoyl-CoA <=> (7Z,10Z,13Z,16Z,19Z)-docosapentaenoyl-CoA + NADP+  (endoplasmic reticulum)
   Genes: Elovl1 [MGP_PahariEiJ_G0028705]
   Evidence: PMID 10970790

377. RE3124R, EC 1.1.1.35
   (7Z,10Z,13Z,16Z,19Z)-docosapentaenoyl-CoA + H+ + malonyl-CoA => CO2 + CoA + 3-oxo-all-cis-6,9,12,15,18-tetracosapentaenoyl-CoA  (endoplasmic reticulum)
   Genes: Elovl5 [MGP_PahariEiJ_G0015322] or Elovl2 [MGP_PahariEiJ_G0019524] or Elovl6 [MGP_PahariEiJ_G0027072] or Elovl1 [MGP_PahariEiJ_G0028705]
   Evidence: PMID 10970790

378. RE3125R, EC 1.3.3.6
   H+ + NADPH + 3-oxo-all-cis-6,9,12,15,18-tetracosapentaenoyl-CoA <=> NADP+ + 3(S)-hydroxy-tetracosa-9,12,15,18,21-all-cis-pentaenoyl-CoA  (endoplasmic reticulum)
   Genes: Elovl1 [MGP_PahariEiJ_G0028705]
   Evidence: PMID 10970790

379. RE3126R, EC 4.2.1.17
   3(S)-hydroxy-tetracosa-9,12,15,18,21-all-cis-pentaenoyl-CoA <=> H2O + 2-trans-9,12,15,18,21-all-cis-tetracosahexaenoyl-CoA  (endoplasmic reticulum)
   Genes: Elovl1 [MGP_PahariEiJ_G0028705]
   Evidence: PMID 10970790

380. RE3123R
   H+ + NADPH + 2-trans-9,12,15,18,21-all-cis-tetracosahexaenoyl-CoA <=> NADP+ + Tetracosa-9,12,15,18,21-All-Cis-Pentaenoyl Coenzyme A  (endoplasmic reticulum)
   Genes: Elovl1 [MGP_PahariEiJ_G0028705]
   Evidence: PMID 10970790

381. RE3147C
   (4Z,7Z,10Z,13Z,16Z,19Z)-docosahexaenoyl-CoA + 3 H+ + NADPH <=> (7Z,10Z,13Z,16Z)-docosatetraenoyl-CoA + NADP+  (cytosol)
   Evidence: PMID 10970790

382. RE3148C
   (7Z,10Z,13Z,16Z)-docosatetraenoyl-CoA + malonyl-CoA => 3-oxo-tetracosa-9,12,15,18,21-all-cis-pentaenoyl-CoA + CO2 + CoA + H+  (cytosol)
   Genes: Elovl5 [MGP_PahariEiJ_G0015322] or Elovl4 [MGP_PahariEiJ_G0015355] or Elovl2 [MGP_PahariEiJ_G0019524] or Elovl6 [MGP_PahariEiJ_G0027072]
   Evidence: PMID 10970790

383. RE3147R
   (4Z,7Z,10Z,13Z,16Z,19Z)-docosahexaenoyl-CoA + 3 H+ + NADPH <=> (7Z,10Z,13Z,16Z)-docosatetraenoyl-CoA + NADP+  (endoplasmic reticulum)
   Genes: Elovl1 [MGP_PahariEiJ_G0028705]
   Evidence: PMID 10970790

384. RE3148R, EC 1.1.1.50
   (7Z,10Z,13Z,16Z)-docosatetraenoyl-CoA + malonyl-CoA => CO2 + CoA + H+ + 3-oxo-all-cis-6,9,12,15,18-tetracosapentaenoyl-CoA  (endoplasmic reticulum)
   Genes: Elovl5 [MGP_PahariEiJ_G0015322] or Elovl2 [MGP_PahariEiJ_G0019524] or Elovl6 [MGP_PahariEiJ_G0027072] or Elovl1 [MGP_PahariEiJ_G0028705]
   Evidence: PMID 10970790

385. RE3150
   2-trans-9,12,15,18-all-cis-tetracosapentaenoyl-CoA + H+ + NADPH <=> NADP+ + Tetracosa-9,12,15,18-All-Cis-Tetraenoyl Coenzyme A  (cytosol)
   Evidence: PMID 10970790

386. RE3151R, EC 1.1.1.145
   arachidonyl-CoA + H+ + malonyl-CoA => CO2 + CoA + 3-oxo-docosa-7,10,13,16-all-cis-tetraenoyl-CoA  (endoplasmic reticulum)
   Genes: Elovl5 [MGP_PahariEiJ_G0015322] or Elovl2 [MGP_PahariEiJ_G0019524] or Elovl6 [MGP_PahariEiJ_G0027072] or Elovl1 [MGP_PahariEiJ_G0028705]
   Evidence: PMID 10970790

387. RE3152R
   H+ + NADPH + 3-oxo-docosa-7,10,13,16-all-cis-tetraenoyl-CoA <=> NADP+ + 3(S)-hydroxy-docosa-7,10,13,16-all-cis-tetraenoyl-CoA  (endoplasmic reticulum)
   Genes: Elovl1 [MGP_PahariEiJ_G0028705]
   Evidence: PMID 10970790

388. RE3153R
   3(S)-hydroxy-docosa-7,10,13,16-all-cis-tetraenoyl-CoA <=> H2O + (2E,7Z,10Z,13Z,16Z)-docosapentaenoyl-CoA  (endoplasmic reticulum)
   Genes: Elovl1 [MGP_PahariEiJ_G0028705]
   Evidence: PMID 10970790

389. RE3161R
   H+ + linoleoyl-CoA + malonyl-CoA => CO2 + CoA + 3-oxoeicosa-cis,cis-11,14-dienoyl-CoA  (endoplasmic reticulum)
   Genes: Elovl5 [MGP_PahariEiJ_G0015322] or Elovl2 [MGP_PahariEiJ_G0019524] or Elovl6 [MGP_PahariEiJ_G0027072] or Elovl1 [MGP_PahariEiJ_G0028705]
   Evidence: PMID 10970790

390. RE3162R
   H+ + NADPH + 3-oxoeicosa-cis,cis-11,14-dienoyl-CoA <=> NADP+ + (3S)-hydroxy-eicosa-cis,cis-11,14-dienoyl-CoA  (endoplasmic reticulum)
   Genes: Elovl1 [MGP_PahariEiJ_G0028705]
   Evidence: PMID 10970790

391. RE3163R
   (3S)-hydroxy-eicosa-cis,cis-11,14-dienoyl-CoA <=> H2O + trans,cis,cis-2,11,14-eicosatrienoyl-CoA  (endoplasmic reticulum)
   Genes: Elovl1 [MGP_PahariEiJ_G0028705]
   Evidence: PMID 10970790

392. RE3164R
   H+ + NADPH + trans,cis,cis-2,11,14-eicosatrienoyl-CoA <=> (11Z,14Z)-eicosadienoyl-CoA + NADP+  (endoplasmic reticulum)
   Genes: Elovl1 [MGP_PahariEiJ_G0028705]
   Evidence: PMID 10970790

393. Enoyl Coenzyme A Hydratase, EC 4.2.1.17
   3alpha,7alpha,12alpha-trihydroxy-5beta-cholest-24-enoyl-CoA + H2O <=> 24(R),25(R)-Varanoyl Coenzyme A  (mitochondria)
   Genes: Echs1 [MGP_PahariEiJ_G0013836] or Ehhadh [MGP_PahariEiJ_G0016300] or Hadhb [MGP_PahariEiJ_G0029328] or Hadha [MGP_PahariEiJ_G0029329]
   Evidence: PMID 10709654

Subsystem: Fatty acid oxidation